A KEGG organism pathway
Organism: Intrasporangium calvum (Prokaryotes > Bacteria > Actinomycetota > Intrasporangium)
Projected from a reference pathway through KEGG orthologs, so not all of it need apply to this organism.
Only part of this genome's gene assignments is listed here.

## Reaction sequence 1
Step 1: alpha-D-Glucose => alpha-D-Glucose 6-phosphate. ATP + alpha-D-Glucose <=> ADP + alpha-D-Glucose 6-phosphate (R01786, EC 2.7.1.2). Catalysed by glucokinase: Intca_0951, Intca_1972. Alternatively: Polyphosphate + alpha-D-Glucose <=> Polyphosphate + alpha-D-Glucose 6-phosphate (R02189, EC 2.7.1.63). Catalysed by polyphosphate glucokinase: Intca_2037.
Step 2: alpha-D-Glucose 6-phosphate <=> D-Fructose 6-phosphate (R13199, EC 5.3.1.9). Catalysed by glucose-6-phosphate isomerase: Intca_1692; glucose/mannose-6-phosphate isomerase: Intca_2512.
Step 3: D-Fructose 6-phosphate => D-Fructose 1,6-bisphosphate. ATP + D-Fructose 6-phosphate <=> ADP + D-Fructose 1,6-bisphosphate (R00756, EC 2.7.1.11). Catalysed by ATP-dependent phosphofructokinase / diphosphate-dependent phosphofructokinase: Intca_0246.
Step 4: D-Fructose 1,6-bisphosphate <=> Glycerone phosphate + D-Glyceraldehyde 3-phosphate (R01068, EC 4.1.2.13). Catalysed by fructose-bisphosphate aldolase, class II: Intca_3265.
Step 5: Glycerone phosphate <=> D-Glyceraldehyde 3-phosphate. D-Glyceraldehyde 3-phosphate <=> Glycerone phosphate (R01015, EC 5.3.1.1). Catalysed by triosephosphate isomerase (TIM): Intca_1686.
Step 6: D-Glyceraldehyde 3-phosphate <=> 3-Phospho-D-glyceroyl phosphate. D-Glyceraldehyde 3-phosphate + Orthophosphate + NAD+ <=> 3-Phospho-D-glyceroyl phosphate + NADH + H+ (R01061, EC 1.2.1.12). Catalysed by glyceraldehyde 3-phosphate dehydrogenase (phosphorylating): Intca_1684, Intca_2373.
Step 7: 3-Phospho-D-glyceroyl phosphate <=> 3-Phospho-D-glycerate. ATP + 3-Phospho-D-glycerate <=> ADP + 3-Phospho-D-glyceroyl phosphate (R01512, EC 2.7.2.3). Catalysed by phosphoglycerate kinase: Intca_1685.
Step 8: 3-Phospho-D-glycerate <=> 2-Phospho-D-glycerate. 2-Phospho-D-glycerate <=> 3-Phospho-D-glycerate (R01518, EC 5.4.2.11). Catalysed by 2,3-bisphosphoglycerate-dependent phosphoglycerate mutase: Intca_2932.
Step 9: 2-Phospho-D-glycerate <=> Phosphoenolpyruvate. 2-Phospho-D-glycerate <=> Phosphoenolpyruvate + H2O (R00658, EC 4.2.1.11). Catalysed by enolase 1/2/3: Intca_0932.
Step 10: Phosphoenolpyruvate => Pyruvate. ATP + Pyruvate <=> ADP + Phosphoenolpyruvate (R00200, EC 2.7.1.40). Catalysed by pyruvate kinase: Intca_1646.

## Reaction sequence 2
Step 1: Oxaloacetate => Phosphoenolpyruvate. GTP + Oxaloacetate <=> GDP + Phosphoenolpyruvate + CO2 (R00431, EC 4.1.1.32). Catalysed by phosphoenolpyruvate carboxykinase (GTP): Intca_0310. Alternatively: ITP + Oxaloacetate <=> IDP + Phosphoenolpyruvate + CO2 (R00726, EC 4.1.1.32). Catalysed by phosphoenolpyruvate carboxykinase (GTP): Intca_0310.
Step 2: Phosphoenolpyruvate <=> 2-Phospho-D-glycerate. Reaction R00658 (Intca_0932), as in step 9 of reaction sequence 1.
Step 3: 2-Phospho-D-glycerate <=> 3-Phospho-D-glycerate. Reaction R01518 (Intca_2932), as in step 8 of reaction sequence 1.
Step 4: 3-Phospho-D-glycerate <=> 3-Phospho-D-glyceroyl phosphate. Reaction R01512 (Intca_1685), as in step 7 of reaction sequence 1.
Step 5: 3-Phospho-D-glyceroyl phosphate <=> D-Glyceraldehyde 3-phosphate. Reaction R01061 (Intca_1684, Intca_2373), as in step 6 of reaction sequence 1.
Step 6: D-Glyceraldehyde 3-phosphate <=> Glycerone phosphate. Reaction R01015 (Intca_1686), as in step 5 of reaction sequence 1.
Step 7: Glycerone phosphate + D-Glyceraldehyde 3-phosphate <=> D-Fructose 1,6-bisphosphate. Reaction R01068 (Intca_3265), as in step 4 of reaction sequence 1.
Step 8: D-Fructose 1,6-bisphosphate => D-Fructose 6-phosphate. D-Fructose 1,6-bisphosphate + H2O <=> D-Fructose 6-phosphate + Orthophosphate (R00762, EC 3.1.3.11). Catalysed by fructose-1,6-bisphosphatase II: Intca_2693.

## Reaction sequence 3
Step 1: Pyruvate + Thiamin diphosphate => 2-(alpha-Hydroxyethyl)thiamine diphosphate. Pyruvate + Thiamin diphosphate <=> 2-(alpha-Hydroxyethyl)thiamine diphosphate + CO2 (R00014, EC 1.2.4.1). Catalysed by pyruvate dehydrogenase E1 component: Intca_2059.
Step 2: 2-(alpha-Hydroxyethyl)thiamine diphosphate + Enzyme N6-(lipoyl)lysine <=> [Dihydrolipoyllysine-residue acetyltransferase] S-acetyldihydrolipoyllysine + Thiamin diphosphate (R03270, EC 1.2.4.1). Catalysed by pyruvate dehydrogenase E1 component: Intca_2059.
Step 3: [Dihydrolipoyllysine-residue acetyltransferase] S-acetyldihydrolipoyllysine <=> Acetyl-CoA + Enzyme N6-(dihydrolipoyl)lysine. Acetyl-CoA + Enzyme N6-(dihydrolipoyl)lysine <=> CoA + [Dihydrolipoyllysine-residue acetyltransferase] S-acetyldihydrolipoyllysine (R02569, EC 2.3.1.12). Catalysed by pyruvate dehydrogenase E2 component (dihydrolipoyllysine-residue acetyltransferase): Intca_2018, Intca_3136.
  Alternative to steps 1-3: Pyruvate => Acetyl-CoA. Pyruvate + CoA + NAD+ <=> Acetyl-CoA + CO2 + NADH + H+ (R00209, EC 1.2.1.104). Catalysed by pyruvate dehydrogenase E1 component: Intca_2059; dihydrolipoyl dehydrogenase: Intca_2017, Intca_2203; pyruvate dehydrogenase E2 component (dihydrolipoyllysine-residue acetyltransferase): Intca_2018, Intca_3136. Alternatively: 2 Reduced ferredoxin + Acetyl-CoA + CO2 + 2 H+ <=> 2 Oxidized ferredoxin + Pyruvate + CoA (R01196, EC 1.2.7.1, 1.2.7.11). Catalysed by 2-oxoglutarate/2-oxoacid ferredoxin oxidoreductase subunit alpha: Intca_0709; 2-oxoglutarate/2-oxoacid ferredoxin oxidoreductase subunit beta: Intca_0708; pyruvate-ferredoxin/flavodoxin oxidoreductase: Intca_3070. Alternatively: Pyruvate + CoA + Oxidized flavodoxin <=> Acetyl-CoA + CO2 + Reduced flavodoxin (R10866, EC 1.2.8.1). Catalysed by pyruvate-ferredoxin/flavodoxin oxidoreductase: Intca_3070.
Step 4: Enzyme N6-(dihydrolipoyl)lysine <=> Enzyme N6-(lipoyl)lysine. Enzyme N6-(dihydrolipoyl)lysine + NAD+ <=> Enzyme N6-(lipoyl)lysine + NADH + H+ (R07618, EC 1.8.1.4). Catalysed by dihydrolipoyl dehydrogenase: Intca_2017, Intca_2203.

## Further reactions
  alpha-D-Glucose <=> beta-D-Glucose (R01602, EC 5.1.3.3). Catalysed by aldose 1-epimerase: Intca_0736.
  beta-D-Glucose => beta-D-Glucose 6-phosphate. ATP + beta-D-Glucose <=> ADP + beta-D-Glucose 6-phosphate (R01600, EC 2.7.1.2). Catalysed by glucokinase: Intca_0951, Intca_1972.
  beta-D-Glucose => beta-D-Glucose 6-phosphate. Polyphosphate + beta-D-Glucose <=> Polyphosphate + beta-D-Glucose 6-phosphate (R02187, EC 2.7.1.63). Catalysed by polyphosphate glucokinase: Intca_2037.
  alpha-D-Glucose 6-phosphate <=> beta-D-Glucose 6-phosphate (R02739, EC 5.3.1.9). Catalysed by glucose-6-phosphate isomerase: Intca_1692; glucose/mannose-6-phosphate isomerase: Intca_2512.
  alpha-D-Glucose 6-phosphate <=> beta-D-Fructose 6-phosphate (R02740, EC 5.3.1.9). Catalysed by glucose-6-phosphate isomerase: Intca_1692; glucose/mannose-6-phosphate isomerase: Intca_2512.
  D-Fructose 6-phosphate <=> D-Fructose 1,6-bisphosphate. Diphosphate + D-Fructose 6-phosphate <=> Orthophosphate + D-Fructose 1,6-bisphosphate (R00764, EC 2.7.1.90). Catalysed by ATP-dependent phosphofructokinase / diphosphate-dependent phosphofructokinase: Intca_0246.
  Pyruvate <=> Phosphoenolpyruvate. ATP + Pyruvate + H2O <=> AMP + Phosphoenolpyruvate + Orthophosphate (R00199, EC 2.7.9.2). Catalysed by pyruvate, water dikinase: Intca_0159.
  Pyruvate <=> Phosphoenolpyruvate. ATP + Pyruvate + Orthophosphate <=> AMP + Phosphoenolpyruvate + Diphosphate (R00206, EC 2.7.9.1). Catalysed by pyruvate, orthophosphate dikinase: Intca_3330.
  Acetate => Acetyl-CoA. ATP + Acetate + CoA <=> AMP + Diphosphate + Acetyl-CoA (R00235, EC 6.2.1.1). Catalysed by acetyl-CoA synthetase: Intca_0366, Intca_0516.
  Acetaldehyde <=> Acetate. Acetaldehyde + NAD+ + H2O <=> Acetate + NADH + H+ (R00710, EC 1.2.1.3). Catalysed by aldehyde dehydrogenase (NAD+): Intca_1221, Intca_2146.
  Acetaldehyde <=> Acetate. Acetaldehyde + NADP+ + H2O <=> Acetate + NADPH + H+ (R00711, EC 1.2.1.-). Catalysed by aldehyde dehydrogenase: Intca_0294.
  (S)-Lactate <=> Pyruvate. (S)-Lactate + NAD+ <=> Pyruvate + NADH + H+ (R00703, EC 1.1.1.27). Catalysed by L-lactate dehydrogenase: Intca_3315.
  Ethanol <=> Acetaldehyde. Ethanol + NAD+ <=> Acetaldehyde + NADH + H+ (R00754, EC 1.1.1.1). Catalysed by alcohol dehydrogenase, propanol-preferring: Intca_1887, Intca_3052.
  D-Glucose 1-phosphate <=> alpha-D-Glucose 6-phosphate (R00959, EC 5.4.2.2). Catalysed by phosphoglucomutase: Intca_2403.
  Salicin 6-phosphate => beta-D-Glucose 6-phosphate. Salicin 6-phosphate + H2O <=> Salicyl alcohol + beta-D-Glucose 6-phosphate (R05134, EC 3.2.1.86). Catalysed by 6-phospho-beta-glucosidase: Intca_0419.
  Arbutin 6-phosphate => beta-D-Glucose 6-phosphate. Arbutin 6-phosphate + H2O <=> Hydroquinone + beta-D-Glucose 6-phosphate (R05133, EC 3.2.1.86). Catalysed by 6-phospho-beta-glucosidase: Intca_0419.

Name of this pathway: Glycolysis / Gluconeogenesis - Intrasporangium calvum
KEGG pathway ica00010
Class: Metabolism > Carbohydrate metabolism

Glycolysis is the process of converting glucose into pyruvate and generating small amounts of ATP (energy) and NADH (reducing power). It is a central pathway that produces important precursor metabolites: six-carbon compounds of glucose-6P and fructose-6P and three-carbon compounds of glycerone-P, glyceraldehyde-3P, glycerate-3P, phosphoenolpyruvate, and pyruvate. Acetyl-CoA, another important precursor metabolite, is produced by oxidative decarboxylation of pyruvate. When the enzyme genes of this pathway are examined in completely sequenced genomes, the reaction steps of three-carbon compounds from glycerone-P to pyruvate form a conserved core module, which is found in almost all organisms and which sometimes contains operon structures in bacterial genomes. Gluconeogenesis is a synthesis pathway of glucose from noncarbohydrate precursors. It is essentially a reversal of glycolysis with minor variations of alternative paths.

## Modules complete in this genome
  Glycolysis, core module involving three-carbon compounds (M00002)
  Gluconeogenesis, oxaloacetate => fructose-6P (M00003)
  Glycolysis (Embden-Meyerhof pathway), glucose => pyruvate (M00001)
  Pyruvate oxidation, pyruvate => acetyl-CoA (M00307)
